One subsystem of Path2Models BMID000000141970, a genome-scale metabolic model of Cryptosporidium hominis TU502: 7 reactions and 2 genes.
The model assigns no subsystems; reactions are grouped by the KEGG pathway of their KEGG reaction, so a group may be only a fragment of its pathway. Arrows are two-way because the pipeline did not curate directions.

1. S-adenosyl-L-methionine:3-Polyprenyl-4,5-dihydroxylate 5-O-methyltransferase, EC 2.1.1.114
   S-adenosyl-L-homocysteine + 3-Polyprenyl-4-hydroxy-5-methoxybenzoate <-> S-adenosyl-L-methionine + 3-Polyprenyl-4,5-dihydroxybenzoate  (intracellular)
   Genes: Chro.20298
   KEGG R08771

2. S-adenosyl-L-methionine:3-hexaprenyl-4,5-dihydroxylate O-methyltransferase, EC 2.1.1.114
   H(+) + S-adenosyl-L-homocysteine + 3-all-trans-hexaprenyl-4-hydroxy-5-methoxybenzoate <-> S-adenosyl-L-methionine + 3-all-trans-hexaprenyl-4,5-dihydroxybenzoate  (intracellular)
   Genes: Chro.20298
   KEGG R04711

3. R08774, EC 2.1.1.201
   S-adenosyl-L-homocysteine + 2-Polyprenyl-3-methyl-6-methoxy-1,4-benzoquinone <-> S-adenosyl-L-methionine + 2-Polyprenyl-6-methoxy-1,4-benzoquinone  (intracellular)
   Genes: Chro.10320
   KEGG R08774

4. R04983, EC 2.1.1.201
   H(+) + S-adenosyl-L-homocysteine + 2-Hexaprenyl-3-methyl-6-methoxy-1,4-benzoquinone <-> S-adenosyl-L-methionine + 2-hexaprenyl-6-methoxy-1,4-benzoquinone  (intracellular)
   Genes: Chro.10320
   KEGG R04983

5. R08781, EC 2.1.1.114, 2.1.1.64
   S-adenosyl-L-homocysteine + Ubiquinone <-> S-adenosyl-L-methionine + 2-Polyprenyl-3-methyl-5-hydroxy-6-methoxy-1,4-benzoquinone  (intracellular)
   Genes: Chro.20298
   KEGG R08781

6. S-adenosyl-L-methionine:2-hexaprenyl-3-methyl-5-hydroxy-6-methoxy-1,4-benzoquinone 3-O-methyltransferase, EC 2.1.1.114
   Ubiquinone-6 + S-adenosyl-L-homocysteine <-> S-adenosyl-L-methionine + 2-Hexaprenyl-3-methyl-5-hydroxy-6-methoxy-1,4-benzoquinone  (intracellular)
   Genes: Chro.20298
   KEGG R02175

7. S-adenosyl-L-methionine:2-nonaprenyl-3-methyl-5-hydroxy-6-methoxy-1,4-benzoquinone 3-O-methyltransferase, EC 2.1.1.64
   H(+) + S-adenosyl-L-homocysteine + Ubiquinone-9 <-> S-adenosyl-L-methionine + 3-demethylubiquinone-9  (intracellular)
   Genes: Chro.20298
   KEGG R07235

Genes: Chro.20298, Chro.10320

Subsystem: Ubiquinone and other terpenoid-quinone biosynthesis